Heme biosynthesis in Teredinibacter turnerae T7901

Genome GCF_000023025.1 (Gammaproteobacteria); 13 of 14 orthologous groups present.

- GlnS, Glutamyl-tRNA synthetase (COG0008; EC 6.1.1.17): TERTU_RS02500 (WP_015816982.1, 311 aa), TERTU_RS08485 (WP_015818515.1, 548 aa), TERTU_RS11400 (WP_015820896.1, 500 aa)
  tRNA(Glu) + L-glutamate + ATP = L-glutamyl-tRNA(Glu) + AMP + diphosphate
- HemA, Glutamyl-tRNA reductase (COG0373; EC 1.2.1.70): TERTU_RS17045 (WP_015820534.1, 415 aa)
  (S)-4-amino-5-oxopentanoate + tRNA(Glu) + NADP(+) = L-glutamyl-tRNA(Glu) + NADPH + H(+)
- HemL, Glutamate-1-semialdehyde aminotransferase (COG0001; EC 5.4.3.8): TERTU_RS13605 (WP_015820971.1, 427 aa)
  (S)-4-amino-5-oxopentanoate = 5-aminolevulinate
- HemB, Delta-aminolevulinic acid dehydratase (porphobilinogen synthase) (COG0113; EC 4.2.1.24): TERTU_RS02865 (WP_015816905.1, 331 aa)
  2 5-aminolevulinate = porphobilinogen + 2 H2O + H(+)
- HemC, Porphobilinogen deaminase (COG0181; EC 2.5.1.61): TERTU_RS00870 (WP_015819483.1, 324 aa)
  4 porphobilinogen + H2O = hydroxymethylbilane + 4 NH4(+)
- HemD, Uroporphyrinogen-III synthase (COG1587; EC 4.2.1.75): TERTU_RS00875 (WP_015818181.1, 266 aa)
  hydroxymethylbilane = uroporphyrinogen III + H2O
- HemE, Uroporphyrinogen-III decarboxylase (COG0407; EC 4.1.1.37): TERTU_RS15840 (WP_015819808.1, 354 aa)
  uroporphyrinogen III + 4 H(+) = coproporphyrinogen III + 4 CO2
- HemF, Coproporphyrinogen III oxidase, oxygen-dependent (COG0408; EC 1.3.3.3): TERTU_RS00175 (WP_015817565.1, 307 aa)
  coproporphyrinogen III + O2 + 2 H(+) = protoporphyrinogen IX + 2 CO2 + 2 H2O
- HemN, Coproporphyrinogen III oxidase, SAM-dependent (COG0635; EC 1.3.98.3): TERTU_RS00955 (WP_015820725.1, 388 aa), TERTU_RS08600 (WP_015817085.1, 471 aa)
  coproporphyrinogen III + 2 S-adenosyl-L-methionine = protoporphyrinogen IX + 2 5'-deoxyadenosine + 2 L-methionine + 2 CO2
- FldA, Protoporphyrinogen IX dehydrogenase (menaquionone) (COG0716; EC 1.3.5.3): TERTU_RS07080 (WP_015820410.1, 180 aa), TERTU_RS11495 (WP_018015492.1, 177 aa), TERTU_RS15635 (WP_015820294.1, 146 aa), TERTU_RS15670 (WP_015819554.1, 184 aa)
  protoporphyrinogen IX + 3 a quinone = protoporphyrin IX + 3 a quinol
- HemJ, Protoporphyrinogen oxidase HemJ (COG1981; EC 1.3.99.-): TERTU_RS13590 (WP_015819571.1, 141 aa)
- HemH, Protoheme ferro-lyase (ferrochelatase) (COG0276; EC 4.99.1.1): TERTU_RS19270 (WP_015817680.1, 366 aa)
- CysG2, Siroheme synthase (precorrin-2 oxidase/ferrochelatase domain) (COG1648; EC 1.3.1.76): TERTU_RS08790 (WP_015820391.1, 459 aa)
  precorrin-2 + NAD(+) = sirohydrochlorin + NADH + 2 H(+)
Not found in this genome: HemY (COG1232)
